Organism: Alteromonas confluentis. Proteins placed by automatic annotation (unreviewed entries).

Sub-pathway: 7,8-dihydroneopterin triphosphate from GTP
Step 1 of 1: GTP cyclohydrolase I (EC 3.5.4.16). Genes: folE (BFC18_01550, A0A1E7ZGS5)
  GTP + H2O = 7,8-dihydroneopterin 3'-triphosphate + formate + H(+) [RHEA:17473]

Pathway: 7,8-dihydroneopterin triphosphate biosynthesis (cofactor biosynthesis) in Alteromonas confluentis.
